Glycerophospholipid metabolism in uncultured Ruminococcus sp ERR1022403
Subsystem of AGORA2 uncultured Ruminococcus sp ERR1022403, a genome-scale metabolic model of uncultured Ruminococcus sp ERR1022403, version 2.01. It holds 114 reactions and 28 genes.

reaction | equation | compartment | EC | gene rule | PMID
AGPAT140: 1-tetradecanoyl-sn-glycerol 3-phosphate O-acyltransferase (n-C14:0) | 1-tetradecanoyl-sn-glycerol 3-phosphate + Myristoyl-ACP (n-C14:0ACP) => acyl carrier protein + 1,2-ditetradecanoyl-sn-glycerol 3-phosphate | cytosol | 2.3.1.51 | uncultured_Ruminococcus_sp_ERR1022403.RAST.CDS.1602 or uncultured_Ruminococcus_sp_ERR1022403.RAST.CDS.812 or uncultured_Ruminococcus_sp_ERR1022403.RAST.CDS.2928 | -
DASYN140: CDP-diacylglycerol synthetase (n-C14:0) | CTP + H+ + 1,2-ditetradecanoyl-sn-glycerol 3-phosphate => CDP-1,2-ditetradecanoylglycerol + Diphosphate | cytosol | 2.7.7.41 | uncultured_Ruminococcus_sp_ERR1022403.RAST.CDS.2521 or uncultured_Ruminococcus_sp_ERR1022403.RAST.CDS.2311 | -
PGSA140: Phosphatidylglycerol synthase (n-C14:0) | CDP-1,2-ditetradecanoylglycerol + Glycerol 3-phosphate => CMP + H+ + Phosphatidylglycerophosphate (ditetradecanoyl, n-C14:0) | cytosol | 2.7.8.5 | uncultured_Ruminococcus_sp_ERR1022403.RAST.CDS.5774 or uncultured_Ruminococcus_sp_ERR1022403.RAST.CDS.5706 | -
PSSA140: Phosphatidylserine syntase (n-C14:0) | CDP-1,2-ditetradecanoylglycerol + L-serine => CMP + H+ + phosphatidylserine (ditetradecanoyl, n-C14:0) | cytosol | 2.7.8.8 | uncultured_Ruminococcus_sp_ERR1022403.RAST.CDS.1666 or uncultured_Ruminococcus_sp_ERR1022403.RAST.CDS.4092 | -
PSD140: Phosphatidylserine decarboxylase (n-C14:0) | H+ + phosphatidylserine (ditetradecanoyl, n-C14:0) => CO2 + phosphatidylethanolamine (ditetradecanoyl, n-C14:0) | cytosol | 4.1.1.65 | uncultured_Ruminococcus_sp_ERR1022403.RAST.CDS.1665 or uncultured_Ruminococcus_sp_ERR1022403.RAST.CDS.4093 | -
AGPAT181: 1-octadec-7-enoyl-sn-glycerol 3-phosphate O-acyltransferase (n-C18:1) | 1-octadec-11-enoyl-sn-glycerol 3-phosphate + cis-octadec-11-enoyl-[acyl-carrier protein] (n-C18:1) => acyl carrier protein + 1,2-dioctadec-11-enoyl-sn-glycerol 3-phosphate | cytosol | 2.3.1.51 | uncultured_Ruminococcus_sp_ERR1022403.RAST.CDS.1602 or uncultured_Ruminococcus_sp_ERR1022403.RAST.CDS.812 or uncultured_Ruminococcus_sp_ERR1022403.RAST.CDS.2928 | -
DASYN181: CDP-diacylglycerol synthetase (n-C18:1) | CTP + H+ + 1,2-dioctadec-11-enoyl-sn-glycerol 3-phosphate => CDP-1,2-dioctadec-11-enoylglycerol + Diphosphate | cytosol | 2.7.7.41 | uncultured_Ruminococcus_sp_ERR1022403.RAST.CDS.2521 or uncultured_Ruminococcus_sp_ERR1022403.RAST.CDS.2311 | -
PGSA181: Phosphatidylglycerol synthase (n-C18:1) | CDP-1,2-dioctadec-11-enoylglycerol + Glycerol 3-phosphate => CMP + H+ + Phosphatidylglycerophosphate (dioctadec-11-enoyl, n-C18:1) | cytosol | 2.7.8.5 | uncultured_Ruminococcus_sp_ERR1022403.RAST.CDS.5774 or uncultured_Ruminococcus_sp_ERR1022403.RAST.CDS.5706 | -
PSSA181: Phosphatidylserine syntase (n-C18:1) | CDP-1,2-dioctadec-11-enoylglycerol + L-serine => CMP + H+ + phosphatidylserine (dioctadec-11-enoyl, n-C18:1) | cytosol | 2.7.8.8 | uncultured_Ruminococcus_sp_ERR1022403.RAST.CDS.1666 or uncultured_Ruminococcus_sp_ERR1022403.RAST.CDS.4092 | -
PSD181: Phosphatidylserine decarboxylase (n-C18:1) | H+ + phosphatidylserine (dioctadec-11-enoyl, n-C18:1) => CO2 + phosphatidylethanolamine (dioctadec-11-enoyl, n-C18:1) | cytosol | 4.1.1.65 | uncultured_Ruminococcus_sp_ERR1022403.RAST.CDS.4093 or uncultured_Ruminococcus_sp_ERR1022403.RAST.CDS.1665 | -
AIHDUDPMG: anteisoheptadecanoyl-UDP-glucosyltransferase (monoglucosyl) | 1,2-Dianteisoheptadecanoyl-sn-glycerol + UDPglucose <=> H+ + Monoglucosyl-1,2 dianteisoheptadecanoylglycerol + UDP | cytosol | - | uncultured_Ruminococcus_sp_ERR1022403.RAST.CDS.2737 | -
AIHDUPDG: anteisoheptadecanoyl-UDP-glucosyltransferase (diglucosyl) | Monoglucosyl-1,2 dianteisoheptadecanoylglycerol + UDPglucose <=> Diglucosyl-1,2 dianteisoheptadecanoylglycerol + H+ + UDP | cytosol | - | uncultured_Ruminococcus_sp_ERR1022403.RAST.CDS.2737 | -
AIPDUDPMG: anteisopentadecanoyl-UDP-glucosyltransferase (monoglucosyl) | 1,2-Dianteisopentadecanoyl-sn-glycerol + UDPglucose <=> H+ + Monoglucosyl-1,2 dianteisopentadecanoylglycerol + UDP | cytosol | - | uncultured_Ruminococcus_sp_ERR1022403.RAST.CDS.2737 | -
AIPDUDPG: anteisopentadecanoyl-UDP-glucosyltransferase (diglucosyl) | Monoglucosyl-1,2 dianteisopentadecanoylglycerol + UDPglucose <=> Diglucosyl-1,2 dianteisopentadecanoylglycerol + H+ + UDP | cytosol | - | uncultured_Ruminococcus_sp_ERR1022403.RAST.CDS.2737 | -
DAGK180: diacylglycerol kinase (n-C18:0) | 1,2-Diacyl-sn-glycerol (dioctadecanoyl, n-C18:0) + ATP => ADP + H+ + 1,2-dioctadecanoyl-sn-glycerol 3-phosphate | cytosol | 2.7.1.107 | - | -
DASYN180: CDP-diacylglycerol synthetase (n-C18:0) | CTP + H+ + 1,2-dioctadecanoyl-sn-glycerol 3-phosphate => CDP-1,2-dioctadecanoylglycerol + Diphosphate | cytosol | 2.7.7.41 | uncultured_Ruminococcus_sp_ERR1022403.RAST.CDS.2311 or uncultured_Ruminococcus_sp_ERR1022403.RAST.CDS.2521 | -
PGSA180: Phosphatidylglycerol synthase (n-C18:0) | CDP-1,2-dioctadecanoylglycerol + Glycerol 3-phosphate => CMP + H+ + Phosphatidylglycerophosphate (dioctadecanoyl, n-C18:0) | cytosol | 2.7.8.5 | uncultured_Ruminococcus_sp_ERR1022403.RAST.CDS.5774 or uncultured_Ruminococcus_sp_ERR1022403.RAST.CDS.5706 | -
PGPP180: phosphatidylglycerol phosphate phosphatase (n-C18:0) | H2O + Phosphatidylglycerophosphate (dioctadecanoyl, n-C18:0) => Phosphatidylglycerol (dioctadecanoyl, n-C18:0) + phosphate | cytosol | 3.1.3.27 | - | -
CLPNS180: stearoyl-cardiolipin synthase | 2 Phosphatidylglycerol (dioctadecanoyl, n-C18:0) <=> cardiolipin (tetraoctadecanoyl, n-C18:0) + Glycerol | cytosol | 2.7.8.- | - | -
GLYCDx: Glycerol dehydrogenase | Glycerol + NAD+ => glycerone + H+ + NADH | cytosol | 1.1.1.6 | uncultured_Ruminococcus_sp_ERR1022403.RAST.CDS.5075 or uncultured_Ruminococcus_sp_ERR1022403.RAST.CDS.2849 or uncultured_Ruminococcus_sp_ERR1022403.RAST.CDS.102 or uncultured_Ruminococcus_sp_ERR1022403.RAST.CDS.216 | -
GLYK: Glycerol Kinase | ATP + Glycerol => ADP + Glycerol 3-phosphate + H+ | cytosol | 2.7.1.30 | uncultured_Ruminococcus_sp_ERR1022403.RAST.CDS.3495 or uncultured_Ruminococcus_sp_ERR1022403.RAST.CDS.4359 or uncultured_Ruminococcus_sp_ERR1022403.RAST.CDS.4953 | -
G3PAT120: glycerol-3-phosphate acyltransferase (C12:0) | Dodecanoyl-ACP (n-C12:0ACP) + Glycerol 3-phosphate => 1-acyl-sn-glycerol 3-phosphate(2-) + acyl carrier protein | cytosol | 2.3.1.15 | uncultured_Ruminococcus_sp_ERR1022403.RAST.CDS.5814 or uncultured_Ruminococcus_sp_ERR1022403.RAST.CDS.3208 or uncultured_Ruminococcus_sp_ERR1022403.RAST.CDS.1553 | -
LPLIPAL1A120: Lysophospholipase L1 (2-acylglycerophosphotidate, n-C12:0) | 1-acyl-sn-glycerol 3-phosphate(2-) + H2O => laurate + Glycerol 3-phosphate + H+ | cytosol | 3.1.1.5 | uncultured_Ruminococcus_sp_ERR1022403.RAST.CDS.4125 | -
G3PAT141: glycerol-3-phosphate acyltransferase (C14:1) | Glycerol 3-phosphate + cis-tetradec-7-enoyl-[acyl-carrier protein] (n-C14:1) => 1-tetradec-7-enoyl-sn-glycerol 3-phosphate + acyl carrier protein | cytosol | 2.3.1.15 | uncultured_Ruminococcus_sp_ERR1022403.RAST.CDS.5814 or uncultured_Ruminococcus_sp_ERR1022403.RAST.CDS.3208 or uncultured_Ruminococcus_sp_ERR1022403.RAST.CDS.1553 | -
LPLIPAL1A141: Lysophospholipase L1 (2-acylglycerophosphotidate, n-C14:1) | 1-tetradec-7-enoyl-sn-glycerol 3-phosphate + H2O => Glycerol 3-phosphate + H+ + tetradecenoate (n-C14:1) | cytosol | 3.1.1.5 | uncultured_Ruminococcus_sp_ERR1022403.RAST.CDS.4125 | -
G3PAT160: glycerol-3-phosphate acyltransferase (C16:0) | Glycerol 3-phosphate + Palmitoyl-ACP (n-C16:0ACP) => 1-hexadecanoyl-sn-glycerol 3-phosphate + acyl carrier protein | cytosol | 2.3.1.15 | uncultured_Ruminococcus_sp_ERR1022403.RAST.CDS.5814 or uncultured_Ruminococcus_sp_ERR1022403.RAST.CDS.3208 or uncultured_Ruminococcus_sp_ERR1022403.RAST.CDS.1553 | -
LPLIPAL1A160: Lysophospholipase L1 (2-acylglycerophosphotidate, n-C16:0) | 1-hexadecanoyl-sn-glycerol 3-phosphate + H2O => Glycerol 3-phosphate + H+ + Hexadecanoate (n-C16:0) | cytosol | 3.1.1.5 | uncultured_Ruminococcus_sp_ERR1022403.RAST.CDS.4125 | -
G3PCT: glycerol-3-phosphate cytidylyltransferase | CTP + Glycerol 3-phosphate + H+ => CDPglycerol + Diphosphate | cytosol | 2.7.7.39 | - | -
G3PD1: Glycerol-3-Phosphate Dehydrogenase (NAD) | Glycerol 3-phosphate + NAD+ <=> Dihydroxyacetone phosphate + H+ + NADH | cytosol | 1.1.1.94 | uncultured_Ruminococcus_sp_ERR1022403.RAST.CDS.5794 or uncultured_Ruminococcus_sp_ERR1022403.RAST.CDS.4491 | -
G3PD2: glycerol-3-phosphate dehydrogenase (NADP) | Glycerol 3-phosphate + NADP+ => Dihydroxyacetone phosphate + H+ + NADPH | cytosol | 1.1.1.94 | uncultured_Ruminococcus_sp_ERR1022403.RAST.CDS.4491 or uncultured_Ruminococcus_sp_ERR1022403.RAST.CDS.5794 | -
PGSA120: Phosphatidylglycerol synthase (n-C12:0) | CDP-1,2-didodecanoylglycerol + Glycerol 3-phosphate => CMP + H+ + Phosphatidylglycerophosphate (didodecanoyl, n-C12:0) | cytosol | 2.7.8.5 | uncultured_Ruminococcus_sp_ERR1022403.RAST.CDS.5706 or uncultured_Ruminococcus_sp_ERR1022403.RAST.CDS.5774 | -
PGSA141: Phosphatidylglycerol synthase (n-C14:1) | CDP-1,2-ditetradec-7-enoylglycerol + Glycerol 3-phosphate => CMP + H+ + Phosphatidylglycerophosphate (ditetradec-7-enoyl, n-C14:1) | cytosol | 2.7.8.5 | uncultured_Ruminococcus_sp_ERR1022403.RAST.CDS.5706 or uncultured_Ruminococcus_sp_ERR1022403.RAST.CDS.5774 | -
PGSA160: Phosphatidylglycerol synthase (n-C16:0) | CDP-1,2-dihexadecanoylglycerol + Glycerol 3-phosphate => CMP + H+ + Phosphatidylglycerophosphate (dihexadecanoyl, n-C16:0) | cytosol | 2.7.8.5 | uncultured_Ruminococcus_sp_ERR1022403.RAST.CDS.5774 or uncultured_Ruminococcus_sp_ERR1022403.RAST.CDS.5706 | -
PGSA161: Phosphatidylglycerol synthase (n-C16:1) | CDP-1,2-dihexadec-9-enoylglycerol + Glycerol 3-phosphate => CMP + H+ + Phosphatidylglycerophosphate (dihexadec-9-enoyl, n-C16:1) | cytosol | 2.7.8.5 | uncultured_Ruminococcus_sp_ERR1022403.RAST.CDS.5706 or uncultured_Ruminococcus_sp_ERR1022403.RAST.CDS.5774 | -
PGSAAI15: anteisopentadecanoyl-CDPdiacylglycerolsn-glycerol-3-phosphate 3-phosphatidyltransferase | CDP-1,2-dianteisopentadecanoylglycerol (12-methyl-tetradecanoyl, anteiso-C15) + Glycerol 3-phosphate => CMP + H+ + Phosphatidylglycerophosphate (12-methyl-tetradecanoyl, anteiso-C15) | cytosol | 2.7.8.5 | uncultured_Ruminococcus_sp_ERR1022403.RAST.CDS.5774 or uncultured_Ruminococcus_sp_ERR1022403.RAST.CDS.5706 | -
PGSAAI17: anteisoheptadecanoyl-CDPdiacylglycerolsn-glycerol-3-phosphate 3-phosphatidyltransferase | CDP-1,2-dianteisoheptadecanoylglycerol (14-methyl-hexadecanoyl, anteiso-C17) + Glycerol 3-phosphate => CMP + H+ + Phosphatidylglycerophosphate (14-methyl-hexadecanoyl, anteiso-C17) | cytosol | 2.7.8.5 | uncultured_Ruminococcus_sp_ERR1022403.RAST.CDS.5774 or uncultured_Ruminococcus_sp_ERR1022403.RAST.CDS.5706 | -
PGSAI14: isotetradecanoyl-CDPdiacylglycerolsn-glycerol-3-phosphate 3-phosphatidyltransferase | CDP-1,2-diisotetradecanoylglycerol (12-methyl-tridecanoyl, iso-C14) + Glycerol 3-phosphate => CMP + H+ + Phosphatidylglycerophosphate (12-methyltridecanoyl, iso-C14) | cytosol | 2.7.8.5 | uncultured_Ruminococcus_sp_ERR1022403.RAST.CDS.5774 or uncultured_Ruminococcus_sp_ERR1022403.RAST.CDS.5706 | -
PGSAI15: isopentadecanoyl-CDPdiacylglycerolsn-glycerol-3-phosphate 3-phosphatidyltransferase | CDP-1,2-diisopentadecanoylglycerol (13-methyl-tetradecanoyl, iso-C15) + Glycerol 3-phosphate => CMP + H+ + Phosphatidylglycerophosphate (13-methyltetradecanoyl, iso-C15) | cytosol | 2.7.8.5 | uncultured_Ruminococcus_sp_ERR1022403.RAST.CDS.5774 or uncultured_Ruminococcus_sp_ERR1022403.RAST.CDS.5706 | -
PGSAI16: isohexadecanoyl-CDPdiacylglycerolsn-glycerol-3-phosphate 3-phosphatidyltransferase | CDP-1,2-diisohexadecanoylglycerol (14-methyl-pentadecanoyl, iso-C16) + Glycerol 3-phosphate => CMP + H+ + Phosphatidylglycerophosphate (14-methylpentadecanoyl, iso-C16) | cytosol | 2.7.8.5 | uncultured_Ruminococcus_sp_ERR1022403.RAST.CDS.5706 or uncultured_Ruminococcus_sp_ERR1022403.RAST.CDS.5774 | -
PGSAI17: isoheptadecanoyl-CDPdiacylglycerolsn-glycerol-3-phosphate 3-phosphatidyltransferase | CDP-1,2-diisoheptadecanoylglycerol (15-methyl-hexadecanoyl, iso-C17) + Glycerol 3-phosphate => CMP + H+ + Phosphatidylglycerophosphate (15-methyl-hexadecanoyl, iso-C17) | cytosol | 2.7.8.5 | uncultured_Ruminococcus_sp_ERR1022403.RAST.CDS.5774 or uncultured_Ruminococcus_sp_ERR1022403.RAST.CDS.5706 | -
PSSA180: Phosphatidylserine syntase (n-C18:0) | CDP-1,2-dioctadecanoylglycerol + L-serine => CMP + H+ + phosphatidylserine (dioctadecanoyl, n-C18:0) | cytosol | 2.7.8.8 | uncultured_Ruminococcus_sp_ERR1022403.RAST.CDS.1666 or uncultured_Ruminococcus_sp_ERR1022403.RAST.CDS.4092 | -
PSD180: Phosphatidylserine decarboxylase (n-C18:0) | H+ + phosphatidylserine (dioctadecanoyl, n-C18:0) => CO2 + phosphatidylethanolamine (dioctadecanoyl, n-C18:0) | cytosol | 4.1.1.65 | uncultured_Ruminococcus_sp_ERR1022403.RAST.CDS.1665 or uncultured_Ruminococcus_sp_ERR1022403.RAST.CDS.4093 | -
DASYN120: CDP-diacylglycerol synthetase (n-C12:0) | CTP + H+ + 1,2-didodecanoyl-sn-glycerol 3-phosphate => CDP-1,2-didodecanoylglycerol + Diphosphate | cytosol | 2.7.7.41 | uncultured_Ruminococcus_sp_ERR1022403.RAST.CDS.2521 or uncultured_Ruminococcus_sp_ERR1022403.RAST.CDS.2311 | -
PSSA120: Phosphatidylserine syntase (n-C12:0) | CDP-1,2-didodecanoylglycerol + L-serine => CMP + H+ + phosphatidylserine (didodecanoyl, n-C12:0) | cytosol | 2.7.8.8 | uncultured_Ruminococcus_sp_ERR1022403.RAST.CDS.1666 or uncultured_Ruminococcus_sp_ERR1022403.RAST.CDS.4092 | -
PSD120: Phosphatidylserine decarboxylase (n-C12:0) | H+ + phosphatidylserine (didodecanoyl, n-C12:0) => CO2 + phosphatidylethanolamine (didodecanoyl, n-C12:0) | cytosol | 4.1.1.65 | uncultured_Ruminococcus_sp_ERR1022403.RAST.CDS.1665 or uncultured_Ruminococcus_sp_ERR1022403.RAST.CDS.4093 | -
DASYN141: CDP-diacylglycerol synthetase (n-C14:1) | CTP + H+ + 1,2-ditetradec-7-enoyl-sn-glycerol 3-phosphate => CDP-1,2-ditetradec-7-enoylglycerol + Diphosphate | cytosol | 2.7.7.41 | uncultured_Ruminococcus_sp_ERR1022403.RAST.CDS.2521 or uncultured_Ruminococcus_sp_ERR1022403.RAST.CDS.2311 | -
PSSA141: Phosphatidylserine syntase (n-C14:1) | CDP-1,2-ditetradec-7-enoylglycerol + L-serine => CMP + H+ + phosphatidylserine (ditetradec-7-enoyl, n-C14:1) | cytosol | 2.7.8.8 | uncultured_Ruminococcus_sp_ERR1022403.RAST.CDS.1666 or uncultured_Ruminococcus_sp_ERR1022403.RAST.CDS.4092 | -
PSD141: Phosphatidylserine decarboxylase (n-C14:1) | H+ + phosphatidylserine (ditetradec-7-enoyl, n-C14:1) => CO2 + phosphatidylethanolamine (ditetradec-7-enoyl, n-C14:1) | cytosol | 4.1.1.65 | uncultured_Ruminococcus_sp_ERR1022403.RAST.CDS.1665 or uncultured_Ruminococcus_sp_ERR1022403.RAST.CDS.4093 | -
DASYN160: CDP-diacylglycerol synthetase (n-C16:0) | CTP + H+ + 1,2-dihexadecanoyl-sn-glycerol 3-phosphate => CDP-1,2-dihexadecanoylglycerol + Diphosphate | cytosol | 2.7.7.41 | uncultured_Ruminococcus_sp_ERR1022403.RAST.CDS.2311 or uncultured_Ruminococcus_sp_ERR1022403.RAST.CDS.2521 | -
PSSA160: Phosphatidylserine syntase (n-C16:0) | CDP-1,2-dihexadecanoylglycerol + L-serine => CMP + H+ + phosphatidylserine (dihexadecanoyl, n-C16:0) | cytosol | 2.7.8.8 | uncultured_Ruminococcus_sp_ERR1022403.RAST.CDS.4092 or uncultured_Ruminococcus_sp_ERR1022403.RAST.CDS.1666 | -
PSD160: Phosphatidylserine decarboxylase (n-C16:0) | H+ + phosphatidylserine (dihexadecanoyl, n-C16:0) => CO2 + phosphatidylethanolamine (dihexadecanoyl, n-C16:0) | cytosol | 4.1.1.65 | uncultured_Ruminococcus_sp_ERR1022403.RAST.CDS.4093 or uncultured_Ruminococcus_sp_ERR1022403.RAST.CDS.1665 | -
DASYN161: CDP-diacylglycerol synthetase (n-C16:1) | CTP + H+ + 1,2-dihexadec-9-enoyl-sn-glycerol 3-phosphate => CDP-1,2-dihexadec-9-enoylglycerol + Diphosphate | cytosol | 2.7.7.41 | uncultured_Ruminococcus_sp_ERR1022403.RAST.CDS.2521 or uncultured_Ruminococcus_sp_ERR1022403.RAST.CDS.2311 | -
PSSA161: Phosphatidylserine syntase (n-C16:1) | CDP-1,2-dihexadec-9-enoylglycerol + L-serine => CMP + H+ + phosphatidylserine (dihexadec-9-enoyl, n-C16:1) | cytosol | 2.7.8.8 | uncultured_Ruminococcus_sp_ERR1022403.RAST.CDS.4092 or uncultured_Ruminococcus_sp_ERR1022403.RAST.CDS.1666 | -
PSD161: Phosphatidylserine decarboxylase (n-C16:1) | H+ + phosphatidylserine (dihexadec-9-enoyl, n-C16:1) => CO2 + phosphatidylethanolamine (dihexadec-9enoyl, n-C16:1) | cytosol | 4.1.1.65 | uncultured_Ruminococcus_sp_ERR1022403.RAST.CDS.4093 or uncultured_Ruminococcus_sp_ERR1022403.RAST.CDS.1665 | -
DASYNAI15: anteisopentadecanoyl-phosphatidate cytidylyltransferase | CTP + H+ + 1,2-dianteisopentadecanoyl-sn-glycerol 3-phosphate (12-methyl-tetradecanoyl, anteiso-C15) => CDP-1,2-dianteisopentadecanoylglycerol (12-methyl-tetradecanoyl, anteiso-C15) + Diphosphate | cytosol | 2.7.7.41 | uncultured_Ruminococcus_sp_ERR1022403.RAST.CDS.2311 or uncultured_Ruminococcus_sp_ERR1022403.RAST.CDS.2521 | -
PSSAAI15: anteisopentadecanoyl-CDPdiacylglycerol-serine O-phosphatidyltransferase | CDP-1,2-dianteisopentadecanoylglycerol (12-methyl-tetradecanoyl, anteiso-C15) + L-serine => CMP + H+ + Phosphatidylserine (12-methyl-tetradecanoyl, anteiso-C15) | cytosol | 2.7.8.8 | uncultured_Ruminococcus_sp_ERR1022403.RAST.CDS.4092 or uncultured_Ruminococcus_sp_ERR1022403.RAST.CDS.1666 | -
PSDAI15: anteisopentadecanoyl-phosphatidylserine decarboxylase | H+ + Phosphatidylserine (12-methyl-tetradecanoyl, anteiso-C15) => CO2 + Phosphatidylethanolamine (12-methyl-tetradecanoyl, anteiso-C15) | cytosol | 4.1.1.65 | uncultured_Ruminococcus_sp_ERR1022403.RAST.CDS.4093 or uncultured_Ruminococcus_sp_ERR1022403.RAST.CDS.1665 | -
DASYNAI17: anteisoheptadecanoyl-phosphatidate cytidylyltransferase | CTP + H+ + 1,2-dianteisoheptadecanoyl-sn-glycerol 3-phosphate (14-methyl-hexadecanoyl, anteiso-C17) => CDP-1,2-dianteisoheptadecanoylglycerol (14-methyl-hexadecanoyl, anteiso-C17) + Diphosphate | cytosol | 2.7.7.41 | uncultured_Ruminococcus_sp_ERR1022403.RAST.CDS.2311 or uncultured_Ruminococcus_sp_ERR1022403.RAST.CDS.2521 | -
PSSAAI17: anteisoheptadecanoyl-CDPdiacylglycerol-serine O-phosphatidyltransferase | CDP-1,2-dianteisoheptadecanoylglycerol (14-methyl-hexadecanoyl, anteiso-C17) + L-serine => CMP + H+ + Phosphatidylserine (14-methyl-hexadecanoyl, anteiso-C17) | cytosol | 2.7.8.8 | uncultured_Ruminococcus_sp_ERR1022403.RAST.CDS.1666 or uncultured_Ruminococcus_sp_ERR1022403.RAST.CDS.4092 | -
PSDAI17: anteisoheptadecanoyl-phosphatidylserine decarboxylase | H+ + Phosphatidylserine (14-methyl-hexadecanoyl, anteiso-C17) => CO2 + Phosphatidylethanolamine (14-methyl-hexadecanoyl, anteiso-C17) | cytosol | 4.1.1.65 | uncultured_Ruminococcus_sp_ERR1022403.RAST.CDS.1665 or uncultured_Ruminococcus_sp_ERR1022403.RAST.CDS.4093 | -
DASYNI14: isotetradecanoyl-phosphatidate cytidylyltransferase | CTP + H+ + 1,2-diisotetradecanoyl-sn-glycerol 3-phosphate (12-methyl-tridecanoyl, iso-C14) => CDP-1,2-diisotetradecanoylglycerol (12-methyl-tridecanoyl, iso-C14) + Diphosphate | cytosol | 2.7.7.41 | uncultured_Ruminococcus_sp_ERR1022403.RAST.CDS.2311 or uncultured_Ruminococcus_sp_ERR1022403.RAST.CDS.2521 | -
PSSAI14: isotetradecanoyl-CDPdiacylglycerol-serine O-phosphatidyltransferase | CDP-1,2-diisotetradecanoylglycerol (12-methyl-tridecanoyl, iso-C14) + L-serine => CMP + H+ + Phosphatidylserine (12-methyl-tridecanoyl, iso-C14) | cytosol | 2.7.8.8 | uncultured_Ruminococcus_sp_ERR1022403.RAST.CDS.4092 or uncultured_Ruminococcus_sp_ERR1022403.RAST.CDS.1666 | -
PSDI14: isotetradecanoyl-phosphatidylserine decarboxylase | H+ + Phosphatidylserine (12-methyl-tridecanoyl, iso-C14) => CO2 + Phosphatidylethanolamine (12-methyl-tridecanoyl, iso-C14) | cytosol | 4.1.1.65 | uncultured_Ruminococcus_sp_ERR1022403.RAST.CDS.1665 or uncultured_Ruminococcus_sp_ERR1022403.RAST.CDS.4093 | -
DASYNI15: isopentadecanoyl-phosphatidate cytidylyltransferase | CTP + H+ + 1,2-diisopentadecanoyl-sn-glycerol 3-phosphate (13-methyl-tetradecanoyl, iso-C15) => CDP-1,2-diisopentadecanoylglycerol (13-methyl-tetradecanoyl, iso-C15) + Diphosphate | cytosol | 2.7.7.41 | uncultured_Ruminococcus_sp_ERR1022403.RAST.CDS.2311 or uncultured_Ruminococcus_sp_ERR1022403.RAST.CDS.2521 | -
PSSAI15: isopentadecanoyl-CDPdiacylglycerol-serine O-phosphatidyltransferase | CDP-1,2-diisopentadecanoylglycerol (13-methyl-tetradecanoyl, iso-C15) + L-serine => CMP + H+ + Phosphatidylserine (13-methyl-tetradecanoyl, iso-C15) | cytosol | 2.7.8.8 | uncultured_Ruminococcus_sp_ERR1022403.RAST.CDS.1666 or uncultured_Ruminococcus_sp_ERR1022403.RAST.CDS.4092 | -
PSDI15: isopentadecanoyl-phosphatidylserine decarboxylase | H+ + Phosphatidylserine (13-methyl-tetradecanoyl, iso-C15) => CO2 + Phosphatidylethanolamine (13-methyl-tetradecanoyl, iso-C15) | cytosol | 4.1.1.65 | uncultured_Ruminococcus_sp_ERR1022403.RAST.CDS.4093 or uncultured_Ruminococcus_sp_ERR1022403.RAST.CDS.1665 | -
DASYNI16: isohexadecanoyl-phosphatidate cytidylyltransferase | CTP + H+ + 1,2-diisohexadecanoyl-sn-glycerol 3-phosphate (14-methyl-pentadecanoyl, iso-C16) => CDP-1,2-diisohexadecanoylglycerol (14-methyl-pentadecanoyl, iso-C16) + Diphosphate | cytosol | 2.7.7.41 | uncultured_Ruminococcus_sp_ERR1022403.RAST.CDS.2521 or uncultured_Ruminococcus_sp_ERR1022403.RAST.CDS.2311 | -
PSSAI16: isohexadecanoyl-CDPdiacylglycerol-serine O-phosphatidyltransferase | CDP-1,2-diisohexadecanoylglycerol (14-methyl-pentadecanoyl, iso-C16) + L-serine => CMP + H+ + Phosphatidylserine (14-methyl-pentadecanoyl, iso-C16) | cytosol | 2.7.8.8 | uncultured_Ruminococcus_sp_ERR1022403.RAST.CDS.4092 or uncultured_Ruminococcus_sp_ERR1022403.RAST.CDS.1666 | -
PSDI16: isohexadecanoyl-phosphatidylserine decarboxylase | H+ + Phosphatidylserine (14-methyl-pentadecanoyl, iso-C16) => CO2 + Phosphatidylethanolamine (14-methyl-pentadecanoyl, iso-C16) | cytosol | 4.1.1.65 | uncultured_Ruminococcus_sp_ERR1022403.RAST.CDS.1665 or uncultured_Ruminococcus_sp_ERR1022403.RAST.CDS.4093 | -
DASYNI17: isoheptadecanoyl-phosphatidate cytidylyltransferase | CTP + H+ + 1,2-diisoheptadecanoyl-sn-glycerol 3-phosphate (15-methyl-hexadecanoyl, iso-C17) => CDP-1,2-diisoheptadecanoylglycerol (15-methyl-hexadecanoyl, iso-C17) + Diphosphate | cytosol | 2.7.7.41 | uncultured_Ruminococcus_sp_ERR1022403.RAST.CDS.2521 or uncultured_Ruminococcus_sp_ERR1022403.RAST.CDS.2311 | -
PSSAI17: isoheptadecanoyl-CDPdiacylglycerol-serine O-phosphatidyltransferase | CDP-1,2-diisoheptadecanoylglycerol (15-methyl-hexadecanoyl, iso-C17) + L-serine => CMP + H+ + Phosphatidylserine (15-methyl-hexadecanoyl, iso-C17) | cytosol | 2.7.8.8 | uncultured_Ruminococcus_sp_ERR1022403.RAST.CDS.1666 or uncultured_Ruminococcus_sp_ERR1022403.RAST.CDS.4092 | -
PSDI17: isoheptadecanoyl-phosphatidylserine decarboxylase | H+ + Phosphatidylserine (15-methyl-hexadecanoyl, iso-C17) => CO2 + Phosphatidylethanolamine (15-methyl-hexadecanoyl, iso-C17) | cytosol | 4.1.1.65 | uncultured_Ruminococcus_sp_ERR1022403.RAST.CDS.1665 or uncultured_Ruminococcus_sp_ERR1022403.RAST.CDS.4093 | -
GPDDA1: Glycerophosphodiester Phosphodiesterase (Glycerophosphocholine) | sn-Glycero-3-phosphocholine + H2O => Choline + Glycerol 3-phosphate + H+ | cytosol | 3.1.4.2, 3.1.4.46 | uncultured_Ruminococcus_sp_ERR1022403.RAST.CDS.4257 | -
GPDDA3: Glycerophosphodiester phosphodiesterase (Glycerophosphoserine) | Glycerophosphoserine + H2O => Glycerol 3-phosphate + H+ + L-serine | cytosol | 3.1.4.46 | uncultured_Ruminococcus_sp_ERR1022403.RAST.CDS.4257 | -
LPLIPAL1A140: Lysophospholipase L1 (2-acylglycerophosphotidate, n-C14:0) | 1-tetradecanoyl-sn-glycerol 3-phosphate + H2O => Glycerol 3-phosphate + H+ + tetradecanoate (n-C14:0) | cytosol | 3.1.1.5 | uncultured_Ruminococcus_sp_ERR1022403.RAST.CDS.4125 | -
LPLIPAL1A161: Lysophospholipase L1 (2-acylglycerophosphotidate, n-C16:1) | 1-hexadec-9-enoyl-sn-glycerol 3-phosphate + H2O => Glycerol 3-phosphate + H+ + Hexadecenoate (n-C16:1) | cytosol | 3.1.1.5 | uncultured_Ruminococcus_sp_ERR1022403.RAST.CDS.4125 | -
LPLIPAL1A180: Lysophospholipase L1 (2-acylglycerophosphotidate, n-C18:0) | 1-octadecanoyl-sn-glycerol 3-phosphate + H2O => Glycerol 3-phosphate + H+ + octadecanoate (n-C18:0) | cytosol | 3.1.1.5 | uncultured_Ruminococcus_sp_ERR1022403.RAST.CDS.4125 | -
LPLIPAL1A181: Lysophospholipase L1 (2-acylglycerophosphotidate, n-C18:1) | 1-octadec-11-enoyl-sn-glycerol 3-phosphate + H2O => Glycerol 3-phosphate + H+ + octadecenoate (n-C18:1) | cytosol | 3.1.1.5 | uncultured_Ruminococcus_sp_ERR1022403.RAST.CDS.4125 | -
LPLIPAL1E120: Lysophospholipase L1 (2-acylglycerophosphoethanolamine, n-C12:0) | 1-Acyl-sn-glycero-3-phosphoethanolamine (n-C12:0) + H2O => laurate + sn-Glycero-3-phosphoethanolamine + H+ | cytosol | 3.1.1.5 | uncultured_Ruminococcus_sp_ERR1022403.RAST.CDS.4125 | -
GPDDA2: Glycerophosphodiester phosphodiesterase (Glycerophosphoethanolamine) | sn-Glycero-3-phosphoethanolamine + H2O => Ethanolamine + Glycerol 3-phosphate + H+ | cytosol | 3.1.4.46 | uncultured_Ruminococcus_sp_ERR1022403.RAST.CDS.4257 | -
LPLIPAL1E140: Lysophospholipase L1 (2-acylglycerophosphoethanolamine, n-C14:0) | 1-Acyl-sn-glycero-3-phosphoethanolamine (n-C14:0) + H2O => sn-Glycero-3-phosphoethanolamine + H+ + tetradecanoate (n-C14:0) | cytosol | 3.1.1.5 | uncultured_Ruminococcus_sp_ERR1022403.RAST.CDS.4125 | -
LPLIPAL1E141: Lysophospholipase L1 (2-acylglycerophosphoethanolamine, n-C14:1) | 1-Acyl-sn-glycero-3-phosphoethanolamine (n-C14:1) + H2O => sn-Glycero-3-phosphoethanolamine + H+ + tetradecenoate (n-C14:1) | cytosol | 3.1.1.5 | uncultured_Ruminococcus_sp_ERR1022403.RAST.CDS.4125 | -
LPLIPAL1E160: Lysophospholipase L1 (2-acylglycerophosphoethanolamine, n-C16:0) | 1-Acyl-sn-glycero-3-phosphoethanolamine (n-C16:0) + H2O => sn-Glycero-3-phosphoethanolamine + H+ + Hexadecanoate (n-C16:0) | cytosol | 3.1.1.5 | uncultured_Ruminococcus_sp_ERR1022403.RAST.CDS.4125 | -
LPLIPAL1E161: Lysophospholipase L1 (2-acylglycerophosphoethanolamine, n-C16:1) | 1-Acyl-sn-glycero-3-phosphoethanolamine (n-C16:1) + H2O => sn-Glycero-3-phosphoethanolamine + H+ + Hexadecenoate (n-C16:1) | cytosol | 3.1.1.5 | uncultured_Ruminococcus_sp_ERR1022403.RAST.CDS.4125 | -
LPLIPAL1G120: Lysophospholipase L1 (2-acylglycerophosphoglycerol, n-C12:0) | 1-Acyl-sn-glycero-3-phosphoglycerol (n-C12:0) + H2O => laurate + Glycerophosphoglycerol + H+ | cytosol | 3.1.1.5 | uncultured_Ruminococcus_sp_ERR1022403.RAST.CDS.4125 | -
GPDDA4: Glycerophosphodiester phosphodiesterase (Glycerophosphoglycerol) | Glycerophosphoglycerol + H2O => Glycerol 3-phosphate + Glycerol + H+ | cytosol | 3.1.4.46 | uncultured_Ruminococcus_sp_ERR1022403.RAST.CDS.4257 | -
LPLIPAL1G140: Lysophospholipase L1 (2-acylglycerophosphoglycerol, n-C14:0) | 1-Acyl-sn-glycero-3-phosphoglycerol (n-C14:0) + H2O => Glycerophosphoglycerol + H+ + tetradecanoate (n-C14:0) | cytosol | 3.1.1.5 | uncultured_Ruminococcus_sp_ERR1022403.RAST.CDS.4125 | -
LPLIPAL1G141: Lysophospholipase L1 (2-acylglycerophosphoglycerol, n-C14:1) | 1-Acyl-sn-glycero-3-phosphoglycerol (n-C14:1) + H2O => Glycerophosphoglycerol + H+ + tetradecenoate (n-C14:1) | cytosol | 3.1.1.5 | uncultured_Ruminococcus_sp_ERR1022403.RAST.CDS.4125 | -
LPLIPAL1G160: Lysophospholipase L1 (2-acylglycerophosphoglycerol, n-C16:0) | 1-Acyl-sn-glycero-3-phosphoglycerol (n-C16:0) + H2O => Glycerophosphoglycerol + H+ + Hexadecanoate (n-C16:0) | cytosol | 3.1.1.5 | uncultured_Ruminococcus_sp_ERR1022403.RAST.CDS.4125 | -
LPLIPAL1G161: Lysophospholipase L1 (2-acylglycerophosphoglycerol, n-C16:1) | 1-Acyl-sn-glycero-3-phosphoglycerol (n-C16:1) + H2O => Glycerophosphoglycerol + H+ + Hexadecenoate (n-C16:1) | cytosol | 3.1.1.5 | uncultured_Ruminococcus_sp_ERR1022403.RAST.CDS.4125 | -
LPLIPAL1G180: Lysophospholipase L1 (2-acylglycerophosphoglycerol, n-C18:0) | 1-Acyl-sn-glycero-3-phosphoglycerol (n-C18:0) + H2O => Glycerophosphoglycerol + H+ + octadecanoate (n-C18:0) | cytosol | 3.1.1.5 | uncultured_Ruminococcus_sp_ERR1022403.RAST.CDS.4125 | -
LPLIPAL1G181: Lysophospholipase L1 (2-acylglycerophosphoglycerol, n-C18:1) | 1-Acyl-sn-glycero-3-phosphoglycerol (n-C18:1) + H2O => Glycerophosphoglycerol + H+ + octadecenoate (n-C18:1) | cytosol | 3.1.1.5 | uncultured_Ruminococcus_sp_ERR1022403.RAST.CDS.4125 | -
LPLIPAL2A120: Lysophospholipase L2 (2-acylglycerophosphotidate, n-C12:0) | 2-dodecanoyl-sn-glycerol 3-phosphate + H2O => laurate + Glycerol 3-phosphate + 2 H+ | cytosol | 3.1.1.5 | uncultured_Ruminococcus_sp_ERR1022403.RAST.CDS.4125 | -
LPLIPAL2A140: Lysophospholipase L2 (2-acylglycerophosphotidate, n-C14:0) | 2-tetradecanoyl-sn-glycerol 3-phosphate + H2O => Glycerol 3-phosphate + 2 H+ + tetradecanoate (n-C14:0) | cytosol | 3.1.1.5 | uncultured_Ruminococcus_sp_ERR1022403.RAST.CDS.4125 | -
LPLIPAL2A141: Lysophospholipase L2 (2-acylglycerophosphotidate, n-C14:1) | 2-tetradec-7-enoyl-sn-glycerol 3-phosphate + H2O => Glycerol 3-phosphate + 2 H+ + tetradecenoate (n-C14:1) | cytosol | 3.1.1.5 | uncultured_Ruminococcus_sp_ERR1022403.RAST.CDS.4125 | -
LPLIPAL2A160: Lysophospholipase L2 (2-acylglycerophosphotidate, n-C16:0) | 2-hexadecanoyl-sn-glycerol 3-phosphate + H2O => Glycerol 3-phosphate + 2 H+ + Hexadecanoate (n-C16:0) | cytosol | 3.1.1.5 | uncultured_Ruminococcus_sp_ERR1022403.RAST.CDS.4125 | -
LPLIPAL2A161: Lysophospholipase L2 (2-acylglycerophosphotidate, n-C16:1) | 2-hexadec-9-enoyl-sn-glycerol 3-phosphate + H2O => Glycerol 3-phosphate + 2 H+ + Hexadecenoate (n-C16:1) | cytosol | 3.1.1.5 | uncultured_Ruminococcus_sp_ERR1022403.RAST.CDS.4125 | -
LPLIPAL2A180: Lysophospholipase L2 (2-acylglycerophosphotidate, n-C18:0) | 2-octadecanoyl-sn-glycerol 3-phosphate + H2O => Glycerol 3-phosphate + 2 H+ + octadecanoate (n-C18:0) | cytosol | 3.1.1.5 | uncultured_Ruminococcus_sp_ERR1022403.RAST.CDS.4125 | -
LPLIPAL2A181: Lysophospholipase L2 (2-acylglycerophosphotidate, n-C18:1) | 2-octadec-11-enoyl-sn-glycerol 3-phosphate + H2O => Glycerol 3-phosphate + 2 H+ + octadecenoate (n-C18:1) | cytosol | 3.1.1.5 | uncultured_Ruminococcus_sp_ERR1022403.RAST.CDS.4125 | -
LPLIPAL2E120: Lysophospholipase L2 (2-acylglycerophosphoethanolamine, n-C12:0) | 2-Acyl-sn-glycero-3-phosphoethanolamine (n-C12:0) + H2O => laurate + sn-Glycero-3-phosphoethanolamine + H+ | cytosol | 3.1.1.5 | uncultured_Ruminococcus_sp_ERR1022403.RAST.CDS.4125 | -
LPLIPAL2E140: Lysophospholipase L2 (2-acylglycerophosphoethanolamine, n-C14:0) | 2-Acyl-sn-glycero-3-phosphoethanolamine (n-C14:0) + H2O => sn-Glycero-3-phosphoethanolamine + H+ + tetradecanoate (n-C14:0) | cytosol | 3.1.1.5 | uncultured_Ruminococcus_sp_ERR1022403.RAST.CDS.4125 | -
LPLIPAL2E141: Lysophospholipase L2 (2-acylglycerophosphoethanolamine, n-C14:1) | 2-Acyl-sn-glycero-3-phosphoethanolamine (n-C14:1) + H2O => sn-Glycero-3-phosphoethanolamine + H+ + tetradecenoate (n-C14:1) | cytosol | 3.1.1.5 | uncultured_Ruminococcus_sp_ERR1022403.RAST.CDS.4125 | -
LPLIPAL2E160: Lysophospholipase L2 (2-acylglycerophosphoethanolamine, n-C16:0) | 2-Acyl-sn-glycero-3-phosphoethanolamine (n-C16:0) + H2O => sn-Glycero-3-phosphoethanolamine + H+ + Hexadecanoate (n-C16:0) | cytosol | 3.1.1.5 | uncultured_Ruminococcus_sp_ERR1022403.RAST.CDS.4125 | -
LPLIPAL2E161: Lysophospholipase L2 (2-acylglycerophosphoethanolamine, n-C16:1) | 2-Acyl-sn-glycero-3-phosphoethanolamine (n-C16:1) + H2O => sn-Glycero-3-phosphoethanolamine + H+ + Hexadecenoate (n-C16:1) | cytosol | 3.1.1.5 | uncultured_Ruminococcus_sp_ERR1022403.RAST.CDS.4125 | -
LPLIPAL2E180: Lysophospholipase L2 (2-acylglycerophosphoethanolamine, n-C18:0) | 2-Acyl-sn-glycero-3-phosphoethanolamine (n-C18:0) + H2O => sn-Glycero-3-phosphoethanolamine + H+ + octadecanoate (n-C18:0) | cytosol | 3.1.1.5 | uncultured_Ruminococcus_sp_ERR1022403.RAST.CDS.4125 | -
LPLIPAL2E181: Lysophospholipase L2 (2-acylglycerophosphoethanolamine, n-C18:1) | 2-Acyl-sn-glycero-3-phosphoethanolamine (n-C18:1) + H2O => sn-Glycero-3-phosphoethanolamine + H+ + octadecenoate (n-C18:1) | cytosol | 3.1.1.5 | uncultured_Ruminococcus_sp_ERR1022403.RAST.CDS.4125 | -
LPLIPAL2G120: Lysophospholipase L2 (2-acylglycerophosphoglycerol, n-C12:0) | 2-Acyl-sn-glycero-3-phosphoglycerol (n-C12:0) + H2O => laurate + Glycerophosphoglycerol + H+ | cytosol | 3.1.1.5 | uncultured_Ruminococcus_sp_ERR1022403.RAST.CDS.4125 | -
LPLIPAL2G140: Lysophospholipase L2 (2-acylglycerophosphoglycerol, n-C14:0) | 2-Acyl-sn-glycero-3-phosphoglycerol (n-C14:0) + H2O => Glycerophosphoglycerol + H+ + tetradecanoate (n-C14:0) | cytosol | 3.1.1.5 | uncultured_Ruminococcus_sp_ERR1022403.RAST.CDS.4125 | -
LPLIPAL2G141: Lysophospholipase L2 (2-acylglycerophosphoglycerol, n-C14:1) | 2-Acyl-sn-glycero-3-phosphoglycerol (n-C14:1) + H2O => Glycerophosphoglycerol + H+ + tetradecenoate (n-C14:1) | cytosol | 3.1.1.5 | uncultured_Ruminococcus_sp_ERR1022403.RAST.CDS.4125 | -
LPLIPAL2G160: Lysophospholipase L2 (2-acylglycerophosphoglycerol, n-C16:0) | 2-Acyl-sn-glycero-3-phosphoglycerol (n-C16:0) + H2O => Glycerophosphoglycerol + H+ + Hexadecanoate (n-C16:0) | cytosol | 3.1.1.5 | uncultured_Ruminococcus_sp_ERR1022403.RAST.CDS.4125 | -
LPLIPAL2G161: Lysophospholipase L2 (2-acylglycerophosphoglycerol, n-C16:1) | 2-Acyl-sn-glycero-3-phosphoglycerol (n-C16:1) + H2O => Glycerophosphoglycerol + H+ + Hexadecenoate (n-C16:1) | cytosol | 3.1.1.5 | uncultured_Ruminococcus_sp_ERR1022403.RAST.CDS.4125 | -
LPLIPAL2G180: Lysophospholipase L2 (2-acylglycerophosphoglycerol, n-C18:0) | 2-Acyl-sn-glycero-3-phosphoglycerol (n-C18:0) + H2O => Glycerophosphoglycerol + H+ + octadecanoate (n-C18:0) | cytosol | 3.1.1.5 | uncultured_Ruminococcus_sp_ERR1022403.RAST.CDS.4125 | -
LPLIPAL2G181: Lysophospholipase L2 (2-acylglycerophosphoglycerol, n-C18:1) | 2-Acyl-sn-glycero-3-phosphoglycerol (n-C18:1) + H2O => Glycerophosphoglycerol + H+ + octadecenoate (n-C18:1) | cytosol | 3.1.1.5 | uncultured_Ruminococcus_sp_ERR1022403.RAST.CDS.4125 | -
MALACPS: Malonyl-ACP synthase | Acetoacetyl-ACP + CO2 + CoA => Acetyl-CoA + H+ + Malonyl-[acyl-carrier protein] | cytosol | - | uncultured_Ruminococcus_sp_ERR1022403.RAST.CDS.3207 or uncultured_Ruminococcus_sp_ERR1022403.RAST.CDS.1556 | -

Genes: uncultured_Ruminococcus_sp_ERR1022403.RAST.CDS.1602, uncultured_Ruminococcus_sp_ERR1022403.RAST.CDS.812, uncultured_Ruminococcus_sp_ERR1022403.RAST.CDS.2928, uncultured_Ruminococcus_sp_ERR1022403.RAST.CDS.2737, uncultured_Ruminococcus_sp_ERR1022403.RAST.CDS.2521, uncultured_Ruminococcus_sp_ERR1022403.RAST.CDS.2311, uncultured_Ruminococcus_sp_ERR1022403.RAST.CDS.5814, uncultured_Ruminococcus_sp_ERR1022403.RAST.CDS.3208, uncultured_Ruminococcus_sp_ERR1022403.RAST.CDS.1553, uncultured_Ruminococcus_sp_ERR1022403.RAST.CDS.5794, uncultured_Ruminococcus_sp_ERR1022403.RAST.CDS.4491, uncultured_Ruminococcus_sp_ERR1022403.RAST.CDS.5075, uncultured_Ruminococcus_sp_ERR1022403.RAST.CDS.2849, uncultured_Ruminococcus_sp_ERR1022403.RAST.CDS.102, uncultured_Ruminococcus_sp_ERR1022403.RAST.CDS.216, uncultured_Ruminococcus_sp_ERR1022403.RAST.CDS.3495, uncultured_Ruminococcus_sp_ERR1022403.RAST.CDS.4359, uncultured_Ruminococcus_sp_ERR1022403.RAST.CDS.4953, uncultured_Ruminococcus_sp_ERR1022403.RAST.CDS.4257, uncultured_Ruminococcus_sp_ERR1022403.RAST.CDS.4125, uncultured_Ruminococcus_sp_ERR1022403.RAST.CDS.3207, uncultured_Ruminococcus_sp_ERR1022403.RAST.CDS.1556, uncultured_Ruminococcus_sp_ERR1022403.RAST.CDS.5706, uncultured_Ruminococcus_sp_ERR1022403.RAST.CDS.5774, uncultured_Ruminococcus_sp_ERR1022403.RAST.CDS.1665, uncultured_Ruminococcus_sp_ERR1022403.RAST.CDS.4093, uncultured_Ruminococcus_sp_ERR1022403.RAST.CDS.1666, uncultured_Ruminococcus_sp_ERR1022403.RAST.CDS.4092